A KEGG organism pathway
Organism: Mycetohabitans endofungorum B60
Projected from a reference pathway through KEGG orthologs, so not all of it need apply to this organism.
Only part of this genome's gene assignments is listed here.

## Reactions
  UDP-alpha-D-galactose <=> UDP-glucose. UDP-glucose <=> UDP-alpha-D-galactose (R00291, EC 5.1.3.2). Catalysed by UDP-glucose 4-epimerase: galE (IHE33_09575).

This pathway is Galactose metabolism - Mycetohabitans endofungorum B60.
KEGG pathway menf00052
Class: Metabolism > Carbohydrate metabolism
